Chorismate biosynthesis in Secundilactobacillus mixtipabuli

Class: Metabolic intermediate biosynthesis. Proteins placed by automatic annotation (unreviewed entries).

Sub-pathway: chorismate from D-erythrose 4-phosphate and phosphoenolpyruvate
Step 2 of 7: 3-dehydroquinate synthase (EC 4.2.3.4). Genes: aroB (IWT30_01858, A0A1Z5IE04)
  7-phospho-2-dehydro-3-deoxy-D-arabino-heptonate = 3-dehydroquinate + phosphate [RHEA:21968]
Step 3 of 7: 3-dehydroquinate dehydratase (EC 4.2.1.10). Genes: aroD (IWT30_01893, A0A1Z5IDL9)
  3-dehydroquinate = 3-dehydroshikimate + H2O [RHEA:21096]
Step 4 of 7: shikimate dehydrogenase (NADP(+)) (EC 1.1.1.25); quinate/shikimate dehydrogenase [NAD(P)(+)] (EC 1.1.1.282); quinate/shikimate dehydrogenase (NAD(+)) (EC 1.1.1.24). Genes: aroE (IWT30_01860, A0A1Z5IEK7)
  shikimate + NADP(+) = 3-dehydroshikimate + NADPH + H(+) [RHEA:17737]
  L-quinate + NAD(+) = 3-dehydroquinate + NADH + H(+) [RHEA:22364]
  shikimate + NAD(+) = 3-dehydroshikimate + NADH + H(+) [RHEA:17741]
Step 5 of 7: shikimate kinase (EC 2.7.1.71). Genes: aroK (IWT30_01928, A0A1Z5IE73)
  shikimate + ATP = 3-phosphoshikimate + ADP + H(+) [RHEA:13121]
Step 6 of 7: 3-phosphoshikimate 1-carboxyvinyltransferase (EC 2.5.1.19). Genes: aroA (IWT30_01930, A0A1Z5IEU1)
  3-phosphoshikimate + phosphoenolpyruvate = 5-O-(1-carboxyvinyl)-3-phosphoshikimate + phosphate [RHEA:21256]
Step 7 of 7: chorismate synthase (EC 4.2.3.5). Genes: aroC (IWT30_01931, A0A1Z5IEB8)
  5-O-(1-carboxyvinyl)-3-phosphoshikimate = chorismate + phosphate [RHEA:21020]
